A KEGG organism pathway
Organism: Aurantimicrobium minutum (Prokaryotes > Bacteria > Actinomycetota > Aurantimicrobium)
Derived from the reference map by orthology, which does not show that the pathway is active here.
Only part of this genome's gene assignments is listed here.

## Reaction sequence 1 (genes listed for only part of it)
1. Tetrahydrofolate <=> 5,10-Methylenetetrahydrofolate. 5,10-Methylenetetrahydrofolate + Glycine + H2O <=> Tetrahydrofolate + L-Serine (R00945, EC 2.1.2.1). Catalysed by glycine hydroxymethyltransferase: AUMI_111130.
2. 5,10-Methylenetetrahydrofolate <=> 5,10-Methenyltetrahydrofolate. 5,10-Methylenetetrahydrofolate + NADP+ <=> 5,10-Methenyltetrahydrofolate + NADPH (R01220, EC 1.5.1.5). Catalysed by methylenetetrahydrofolate dehydrogenase (NADP+) / methenyltetrahydrofolate cyclohydrolase: AUMI_111120.
3. 5,10-Methenyltetrahydrofolate <=> 10-Formyltetrahydrofolate. 5,10-Methenyltetrahydrofolate + H2O <=> 10-Formyltetrahydrofolate + H+ (R01655, EC 3.5.4.9). Catalysed by methylenetetrahydrofolate dehydrogenase (NADP+) / methenyltetrahydrofolate cyclohydrolase: AUMI_111120.
4. 10-Formyltetrahydrofolate <=> Tetrahydrofolate. Reaction R00943.

## Reaction sequence 2 (genes listed for only part of it)
1. L-Methionine => S-Adenosyl-L-methionine. Orthophosphate + Diphosphate + S-Adenosyl-L-methionine <=> ATP + L-Methionine + H2O (R00177, EC 2.5.1.6). Catalysed by S-adenosylmethionine synthetase: AUMI_15390.
2. S-Adenosyl-L-methionine => S-Adenosyl-L-homocysteine. Reaction R04858.
3. S-Adenosyl-L-homocysteine => L-Homocysteine. S-Adenosyl-L-homocysteine + H2O <=> Adenosine + L-Homocysteine (R00192, EC 3.13.2.1). Catalysed by adenosylhomocysteinase: AUMI_11310.
4. L-Serine + L-Homocysteine => L-Cystathionine. Reaction R01290.

## Further reactions
Betaine aldehyde => Betaine. Betaine aldehyde + NAD+ + H2O <=> Betaine + NADH + 2 H+ (R02565, EC 1.2.1.8). Catalysed by betaine-aldehyde dehydrogenase: AUMI_18740.
Betaine aldehyde => Betaine. Betaine aldehyde + NADP+ + H2O <=> Betaine + NADPH + 2 H+ (R02566, EC 1.2.1.8). Catalysed by betaine-aldehyde dehydrogenase: AUMI_18740.
5-Methyltetrahydrofolate <=> Tetrahydrofolate. 5-Methyltetrahydrofolate + L-Homocysteine <=> Tetrahydrofolate + L-Methionine (R00946, EC 2.1.1.13). Catalysed by 5-methyltetrahydrofolate--homocysteine methyltransferase: AUMI_112910.
Tetrahydrofolate <=> 5,10-Methylenetetrahydrofolate. [Protein]-S8-aminomethyldihydrolipoyllysine + Tetrahydrofolate <=> Dihydrolipoylprotein + 5,10-Methylenetetrahydrofolate + Ammonia (R04125, EC 2.1.2.10). Catalysed by glycine cleavage system T protein (aminomethyltransferase): AUMI_19000.
5,10-Methylenetetrahydrofolate <=> Tetrahydrofolate. 5,10-Methylenetetrahydrofolate + dUMP + NADPH + H+ <=> Tetrahydrofolate + dTMP + NADP+ (R06613, EC 2.1.1.148). Catalysed by thymidylate synthase (FAD): AUMI_13500.
5,10-Methylenetetrahydrofolate => 5-Methyltetrahydrofolate. 5-Methyltetrahydrofolate + NAD+ <=> 5,10-Methylenetetrahydrofolate + NADH + H+ (R07168, EC 1.5.1.54). Catalysed by methylenetetrahydrofolate reductase (NADH): AUMI_17460.
5,10-Methenyltetrahydrofolate => Folinic acid. Folinic acid <=> 5,10-Methenyltetrahydrofolate + H2O (R02300, EC 2.1.2.10). Catalysed by glycine cleavage system T protein (aminomethyltransferase): AUMI_19000.
Folinic acid => 5,10-Methenyltetrahydrofolate. ATP + Folinic acid + H+ <=> ADP + Orthophosphate + 5,10-Methenyltetrahydrofolate (R02301, EC 6.3.3.2). Catalysed by 5-formyltetrahydrofolate cyclo-ligase: AUMI_110230.
5,10-Methenyltetrahydrofolate => Tetrahydrofolate. 5'-Phosphoribosylglycinamide + 5,10-Methenyltetrahydrofolate + H2O <=> 5'-Phosphoribosyl-N-formylglycinamide + Tetrahydrofolate (R04326, EC 2.1.2.2). Catalysed by phosphoribosylglycinamide formyltransferase 1: AUMI_115590.
10-Formyltetrahydrofolate => Tetrahydrofolate. 10-Formyltetrahydrofolate + H2O <=> Formate + Tetrahydrofolate (R00944, EC 3.5.1.10). Catalysed by formyltetrahydrofolate deformylase: AUMI_111140.
10-Formyltetrahydrofolate <=> Tetrahydrofolate. 10-Formyltetrahydrofolate + 5'-Phosphoribosylglycinamide <=> Tetrahydrofolate + 5'-Phosphoribosyl-N-formylglycinamide (R04325, EC 2.1.2.2). Catalysed by phosphoribosylglycinamide formyltransferase 1: AUMI_115590.
10-Formyltetrahydrofolate <=> Tetrahydrofolate. 10-Formyltetrahydrofolate + 1-(5'-Phosphoribosyl)-5-amino-4-imidazolecarboxamide <=> Tetrahydrofolate + 1-(5'-Phosphoribosyl)-5-formamido-4-imidazolecarboxamide (R04560, EC 2.1.2.3). Catalysed by phosphoribosylaminoimidazolecarboxamide formyltransferase / IMP cyclohydrolase: AUMI_115600.
L-Homocysteine => L-Methionine. S-Methyl-L-methionine + L-Homocysteine <=> 2 L-Methionine (R11063, EC 2.1.1.10). Catalysed by homocysteine S-methyltransferase: AUMI_110100.

## Other genes on the map
AUMI_18980: glycine dehydrogenase [K00281; EC 1.4.4.2]
AUMI_14750: dihydrolipoamide dehydrogenase [K00382; EC 1.8.1.4]
AUMI_18990: glycine cleavage system H protein [K02437]

The pathway described above: One carbon pool by folate - Aurantimicrobium minutum
KEGG pathway amin00670
Class: Metabolism > Metabolism of cofactors and vitamins

## Modules complete in this genome
Glycine cleavage system (M00621)
